Pathway: Retrograde endocannabinoid signaling - Arvicola amphibius (Eurasian water vole)
KEGG pathway aamp04723
Organism: Arvicola amphibius (Eurasian water vole) (Eukaryotes > Animals > Mammals > Rodents)
Derived from the reference map by orthology, which does not show that the pathway is active here.
Class: Organismal Systems > Nervous system

Endogenous cannabinoids (endocannabinoids) serve as retrograde messengers at synapses in various regions of the brain. The family of endocannabinoids includes at least five derivatives of arachidonic acid; the two best characterized are arachydonoyl ethanolamide (anandamide, AEA) and 2-arachydonoil glycerol (2AG). They are released from postsynaptic neurons upon postsynaptic depolarization and/or receptor activation. The released endocannabinoids then activate the CB1 receptors (CB1R) at presynaptic terminals and suppress the release of inhibitory transmitter GABA (depolarization-induced suppression of inhibition, DSI) or excitatory transmitter glutamate (depolarization-induced suppression of excitation, DSE) by inhibiting Ca2+ channels. Besides the well-known expression of the CB1R in the plasma membrane, this receptor is also present in mitochondrial membranes, where it reduces the mitochondrial respiration and contributes to DSI. Whereas DSI and DSE result in short-term synaptic plasticity, endocannabinoids also mediate long-term synaptic changes (eCB-LTD). Persistent activation of CB1 receptors over a period of minutes triggers eCB-LTD by a RIM1alpha-dependent mechanism.

Interactions and regulation (reference wiring, genes placed by orthology):
Key: -> activation, -| inhibition, => induced expression, =| repressed expression, --- binding, -+- dissociation, ..> indirect effect, -/- lost interaction, ... state change.
L-Glutamate -> Gria1 group (Gria1, Gria2, Gria3, Gria4); Grm1/Grm5
Grm1/Grm5 -> 119812597 [GNAQ]
119812597 [GNAQ] -> Plcb2 group (Plcb2, Plcb1, Plcb4, Plcb3)
Plcb2 group -> Diacylglycerol
Diacylglycerol -> Prkca/Prkcb/Prkcg
D-myo-Inositol 1,4,5-trisphosphate -> Itpr1/Itpr2/Itpr3
Calcium cation -> Prkca/Prkcb/Prkcg
2-Arachidonoylglycerol -> Cnr1
Cnr1 -> Gnai3 group (Gnai3, Gnai2, Gnai1, Gnao1, Gnb1, Gnb2, Gnb3, Gnb4, Gnb5, Gng2, Gng3, Gng4, Gng5, Gng7, Gng8, Gng10, Gng11, Gng14, Gng12, Gng13, Gngt1, Gngt2, 119804038 [GNAI], 119827664 [GNG5], 119816264 [GNG5], 119811057 [GNG5], 119826883 [GNG11])
Gnai3 group -> Kcnj3 group (Kcnj3, Kcnj6, Kcnj9, Kcnj5); Mapk1 group (Mapk1, Mapk3, Mapk9, Mapk10, Mapk8, Mapk11, Mapk12, Mapk13, Mapk14)
Gnai3 group -| Cacna1a/Cacna1b; Adcy1 group (Adcy1, Adcy2, Adcy3, Adcy4, Adcy5, Adcy6, Adcy7, Adcy8, Adcy9)
Anandamide -> Cnr1
Adcy1 group -> 3',5'-Cyclic AMP
3',5'-Cyclic AMP -> Prkacb/Prkaca
2-Arachidonoylglycerol is linked to Cnr1 (relation type not given)
Cnr1 is linked to Gnai3 group (relation type not given)
Gnai3 group is linked to Adcy1 group (relation type not given)
Adcy1 group is linked to 3',5'-Cyclic AMP (relation type not given)
3',5'-Cyclic AMP is linked to Prkacb/Prkaca (relation type not given)
Prkacb/Prkaca -| Ndufv1 group (Ndufv1, Ndufv2, Ndufv3, Ndufa1, Ndufa2, Ndufa3, Coxfa4, Coxfa4l2, Ndufa5, Ndufa6, Ndufa7, Ndufa8, Ndufa9, Ndufa10, Ndufab1, Ndufa11, Ndufa12, Ndufa13, Ndufb1, Ndufb2, Ndufb3, Ndufb4, Ndufb5, Ndufb6, Ndufb7, Ndufb8, Ndufb9, Ndufb10, Ndufb11, Ndufs1, Ndufs2, Ndufs3, Ndufs4, Ndufs5, Ndufs6, Ndufs7, Ndufs8, Ndufc1, 119808469 [NDUFA2], 119822367 [NDUFA3], 119816292 [NDUFA3], 119817139 [NDUFA3], 119800371 [NDUFA4], 119813558 [NDUFA4], 119810302 [NDUFA5], 119815606 [NDUFA7], 119810151 [NDUFA10], 119808788 [NDUFAB1], 119812443 [NDUFAB1], 119807454 [NDUFAB1], 119811058 [NDUFA11], 119800598 [NDUFB2], 119804932 [NDUFS1], 119809107 [NDUFS5], 119803219 [NDUFS5], 119810541 [NDUFS5], 119818379 [NDUFS5], 119825922 [NDUFS5], 119802653 [NDUFC2])
Anandamide is linked to Cnr1 (relation type not given)

Genes:
Slc17a6 (119802750): vesicular glutamate transporter 2 isoform X1 [K12302]
Slc17a7 (119802795): vesicular glutamate transporter 1 isoform X1 [K12302]
Slc17a8 (119803515): vesicular glutamate transporter 3 isoform X1 [K12302]
Gria1 (119811934): glutamate receptor 1 isoform X1 [K05197]
Gria2 (119826282): glutamate receptor 2 isoform X1 [K05198]
Gria3 (119804703): glutamate receptor 3 isoform X1 [K05199]
Gria4 (119809558): LOW QUALITY PROTEIN: glutamate receptor 4 [K05200]
Cacna1c (119806908): voltage-dependent L-type calcium channel subunit alpha-1C isoform X1 [K04850]
Cacna1d (119828004): voltage-dependent L-type calcium channel subunit alpha-1D isoform X1 [K04851]
Cacna1f (119804579): voltage-dependent L-type calcium channel subunit alpha-1F [K04853]
Cacna1s (119827234): voltage-dependent L-type calcium channel subunit alpha-1S isoform X1 [K04857]
Grm1 (119821203): metabotropic glutamate receptor 1 [K04603]
Grm5 (119802846): LOW QUALITY PROTEIN: metabotropic glutamate receptor 5 [K04604]
119812597: guanine nucleotide-binding protein G(q) subunit alpha [K04634]
Plcb2 (119814344): 1-phosphatidylinositol 4,5-bisphosphate phosphodiesterase beta-2 isoform X1 [K05858; EC 3.1.4.11]
Plcb1 (119814366): 1-phosphatidylinositol 4,5-bisphosphate phosphodiesterase beta-1 isoform X1 [K05858; EC 3.1.4.11]
Plcb4 (119814933): 1-phosphatidylinositol 4,5-bisphosphate phosphodiesterase beta-4 [K05858; EC 3.1.4.11]
Plcb3 (119824882): 1-phosphatidylinositol 4,5-bisphosphate phosphodiesterase beta-3 [K05858; EC 3.1.4.11]
Itpr1 (119806390): inositol 1,4,5-trisphosphate receptor type 1 isoform X1 [K04958]
Itpr2 (119806213): LOW QUALITY PROTEIN: inositol 1,4,5-trisphosphate receptor type 2 [K04959]
Itpr3 (119823109): inositol 1,4,5-trisphosphate receptor type 3 [K04960]
Napepld (119803801): N-acyl-phosphatidylethanolamine-hydrolyzing phospholipase D isoform X1 [K13985; EC 3.1.4.54]
Prkca (119812144): protein kinase C alpha type [K02677; EC 2.7.11.13]
Prkcb (119822917): protein kinase C beta type isoform X1 [K19662; EC 2.7.11.13]
Prkcg (119820784): protein kinase C gamma type [K19663; EC 2.7.11.13]
Dagla (119822392): diacylglycerol lipase-alpha [K13806; EC 3.1.1.116]
Daglb (119825714): diacylglycerol lipase-beta isoform X1 [K13806; EC 3.1.1.116]
Ptgs2 (119827843): prostaglandin G/H synthase 2 [K11987; EC 1.14.99.1]
Abhd6 (119827351): monoacylglycerol lipase ABHD6 [K13700; EC 3.1.1.23]
Faah (119817523): fatty-acid amide hydrolase 1 [K15528; EC 3.5.1.99]
Cnr1 (119826798): cannabinoid receptor 1 isoform X2 [K04277]
Gnai3 (119800621): guanine nucleotide-binding protein G(i) subunit alpha-3 [K04630]
Gnai2 (119809628): guanine nucleotide-binding protein G(i) subunit alpha-2 [K04630]
Gnai1 (119803872): guanine nucleotide-binding protein G(i) subunit alpha-1 isoform X1 [K04630]
119804038: guanine nucleotide-binding protein G(i) subunit alpha-2-like [K04630]
Gnao1 (119802270): guanine nucleotide-binding protein G(o) subunit alpha isoform X1 [K04534]
Gnb1 (119816464): guanine nucleotide-binding protein G(I)/G(S)/G(T) subunit beta-1 [K04536]
Gnb2 (119824505): guanine nucleotide-binding protein G(I)/G(S)/G(T) subunit beta-2 [K04537]
Gnb3 (119806987): guanine nucleotide-binding protein G(I)/G(S)/G(T) subunit beta-3 isoform X1 [K07825]
Gnb4 (119826318): guanine nucleotide-binding protein subunit beta-4 isoform X1 [K04538]
Gnb5 (119809908): guanine nucleotide-binding protein subunit beta-5 [K04539]
Gng2 (119800221): guanine nucleotide-binding protein G(I)/G(S)/G(O) subunit gamma-2 [K07826]
Gng3 (119802568): LOW QUALITY PROTEIN: guanine nucleotide-binding protein G(I)/G(S)/G(O) subunit gamma-3 [K04540]
Gng4 (119817037): guanine nucleotide-binding protein G(I)/G(S)/G(O) subunit gamma-4 [K04541]
119827664: guanine nucleotide-binding protein G(I)/G(S)/G(O) subunit gamma-5-like [K04542]
Gng5 (119800840): guanine nucleotide-binding protein G(I)/G(S)/G(O) subunit gamma-5 [K04542]
119816264: guanine nucleotide-binding protein G(I)/G(S)/G(O) subunit gamma-5-like [K04542]
119811057: guanine nucleotide-binding protein G(I)/G(S)/G(O) subunit gamma-5-like [K04542]
Gng7 (119819148): guanine nucleotide-binding protein G(I)/G(S)/G(O) subunit gamma-7 [K04543]
Gng8 (119821677): guanine nucleotide-binding protein G(I)/G(S)/G(O) subunit gamma-8 [K04544]
Gng10 (119825980): guanine nucleotide-binding protein G(I)/G(S)/G(O) subunit gamma-10 [K04545]
119826883: guanine nucleotide-binding protein G(I)/G(S)/G(O) subunit gamma-11-like [K04546]
Gng11 (119807595): guanine nucleotide-binding protein G(I)/G(S)/G(O) subunit gamma-11 [K04546]
Gng14 (119801689): LOW QUALITY PROTEIN: putative guanine nucleotide-binding protein G(I)/G(S)/G(O) subunit gamma-14 [K04347]
Gng12 (119807698): guanine nucleotide-binding protein G(I)/G(S)/G(O) subunit gamma-12 [K04347]
Gng13 (119812877): guanine nucleotide-binding protein G(I)/G(S)/G(O) subunit gamma-13 [K04547]
Gngt1 (119808263): guanine nucleotide-binding protein G(T) subunit gamma-T1 [K04548]
Gngt2 (119812508): guanine nucleotide-binding protein G(I)/G(S)/G(O) subunit gamma-T2 [K04549]
Kcnj3 (119819537): G protein-activated inward rectifier potassium channel 1 [K04997]
Kcnj6 (119825382): G protein-activated inward rectifier potassium channel 2 [K05000]
Kcnj9 (119827914): G protein-activated inward rectifier potassium channel 3 [K05002]
Kcnj5 (119810187): G protein-activated inward rectifier potassium channel 4 isoform X1 [K04999]
Cacna1a (119801772): LOW QUALITY PROTEIN: voltage-dependent P/Q-type calcium channel subunit alpha-1A [K04344]
Cacna1b (119818472): voltage-dependent N-type calcium channel subunit alpha-1B isoform X1 [K04849]
Mapk1 (119824680): mitogen-activated protein kinase 1 [K04371; EC 2.7.11.24]
Mapk3 (119813356): mitogen-activated protein kinase 3 [K04371; EC 2.7.11.24]
Mapk9 (119811270): LOW QUALITY PROTEIN: mitogen-activated protein kinase 9 [K04440; EC 2.7.11.24]
Mapk10 (119813574): mitogen-activated protein kinase 10 [K04440; EC 2.7.11.24]
Mapk8 (119827427): mitogen-activated protein kinase 8 isoform X1 [K04440; EC 2.7.11.24]
Mapk11 (119822988): mitogen-activated protein kinase 11 [K04441; EC 2.7.11.24]
Mapk12 (119823276): mitogen-activated protein kinase 12 [K04441; EC 2.7.11.24]
Mapk13 (119823839): mitogen-activated protein kinase 13 isoform X1 [K04441; EC 2.7.11.24]
Mapk14 (119823840): mitogen-activated protein kinase 14 isoform X1 [K04441; EC 2.7.11.24]
Adcy1 (119800365): adenylate cyclase type 1 [K08041; EC 4.6.1.1]
Adcy2 (119809754): adenylate cyclase type 2 [K08042; EC 4.6.1.1]
Adcy3 (119807554): adenylate cyclase type 3 isoform X1 [K08043; EC 4.6.1.1]
Adcy4 (119800380): adenylate cyclase type 4 [K08044; EC 4.6.1.1]
Adcy5 (119824190): adenylate cyclase type 5 [K08045; EC 4.6.1.1]
Adcy6 (119822579): adenylate cyclase type 6 isoform X1 [K08046; EC 4.6.1.1]
Adcy7 (119801694): adenylate cyclase type 7 isoform X1 [K08047; EC 4.6.1.1]
Adcy8 (119823121): adenylate cyclase type 8 isoform X1 [K08048; EC 4.6.1.1]
Adcy9 (119811771): adenylate cyclase type 9 isoform X1 [K08049; EC 4.6.1.1]
Prkacb (119800975): LOW QUALITY PROTEIN: cAMP-dependent protein kinase catalytic subunit beta [K04345; EC 2.7.11.11]
Prkaca (119802004): cAMP-dependent protein kinase catalytic subunit alpha [K04345; EC 2.7.11.11]
Mgll (119808158): monoglyceride lipase isoform X1 [K01054; EC 3.1.1.23]
Ndufv1 (119815378): NADH dehydrogenase [ubiquinone] flavoprotein 1, mitochondrial [K03942; EC 7.1.1.2]
Ndufv2 (119821089): NADH dehydrogenase [ubiquinone] flavoprotein 2, mitochondrial [K03943; EC 7.1.1.2]
Ndufv3 (119823492): NADH dehydrogenase [ubiquinone] flavoprotein 3, mitochondrial isoform X1 [K03944]
Ndufa1 (119804764): NADH dehydrogenase [ubiquinone] 1 alpha subcomplex subunit 1 [K03945]
Ndufa2 (119814379): NADH dehydrogenase [ubiquinone] 1 alpha subcomplex subunit 2 [K03946]
119808469: NADH dehydrogenase (ubiquinone) 1 alpha subcomplex subunit 2 [K03946]
Ndufa3 (119821547): NADH dehydrogenase [ubiquinone] 1 alpha subcomplex subunit 3 [K03947]
119822367: NADH dehydrogenase (ubiquinone) 1 alpha subcomplex subunit 3 [K03947]
119816292: NADH dehydrogenase (ubiquinone) 1 alpha subcomplex subunit 3 [K03947]
119817139: NADH dehydrogenase (ubiquinone) 1 alpha subcomplex subunit 3 [K03947]
119800371: NADH dehydrogenase (ubiquinone) 1 alpha subcomplex subunit 4 [K03948]
Coxfa4 (119808111): cytochrome c oxidase subunit NDUFA4 [K03948]
Coxfa4l2 (119803343): NADH dehydrogenase [ubiquinone] 1 alpha subcomplex subunit 4-like 2 [K03948]
119813558: NADH dehydrogenase (ubiquinone) 1 alpha subcomplex subunit 4 [K03948]
Ndufa5 (119807886): NADH dehydrogenase [ubiquinone] 1 alpha subcomplex subunit 5 [K03949]
119810302: NADH dehydrogenase (ubiquinone) 1 alpha subcomplex subunit 5 [K03949]
Ndufa6 (119822816): NADH dehydrogenase [ubiquinone] 1 alpha subcomplex subunit 6 [K03950]
119815606: NADH dehydrogenase (ubiquinone) 1 alpha subcomplex subunit 7 [K03951]
Ndufa7 (119825491): NADH dehydrogenase [ubiquinone] 1 alpha subcomplex subunit 7 isoform X1 [K03951]
Ndufa8 (119819937): NADH dehydrogenase [ubiquinone] 1 alpha subcomplex subunit 8 [K03952]
Ndufa9 (119807526): NADH dehydrogenase [ubiquinone] 1 alpha subcomplex subunit 9, mitochondrial [K03953]
Ndufa10 (119821505): NADH dehydrogenase [ubiquinone] 1 alpha subcomplex subunit 10, mitochondrial [K03954]
119810151: NADH dehydrogenase (ubiquinone) 1 alpha subcomplex subunit 10 [K03954]
Ndufab1 (119827973): acyl carrier protein, mitochondrial [K03955]
119808788: NADH dehydrogenase (ubiquinone) 1 alpha/beta subcomplex 1, acyl-carrier protein [K03955]
119812443: NADH dehydrogenase (ubiquinone) 1 alpha/beta subcomplex 1, acyl-carrier protein [K03955]
119807454: NADH dehydrogenase (ubiquinone) 1 alpha/beta subcomplex 1, acyl-carrier protein [K03955]
Ndufa11 (119810775): NADH dehydrogenase [ubiquinone] 1 alpha subcomplex subunit 11 [K03956]
119811058: NADH dehydrogenase (ubiquinone) 1 alpha subcomplex subunit 11 [K03956]
Ndufa12 (119803407): NADH dehydrogenase [ubiquinone] 1 alpha subcomplex subunit 12 [K11352]
Ndufa13 (119813692): NADH dehydrogenase [ubiquinone] 1 alpha subcomplex subunit 13 [K11353]
Ndufb1 (119818574): NADH dehydrogenase [ubiquinone] 1 beta subcomplex subunit 1 [K03957]
119800598: NADH dehydrogenase (ubiquinone) 1 beta subcomplex subunit 2 [K03958]
Ndufb2 (119806913): NADH dehydrogenase [ubiquinone] 1 beta subcomplex subunit 2, mitochondrial [K03958]
Ndufb3 (119804078): NADH dehydrogenase [ubiquinone] 1 beta subcomplex subunit 3 [K03959]
Ndufb4 (119825606): NADH dehydrogenase [ubiquinone] 1 beta subcomplex subunit 4 [K03960]
Ndufb5 (119825940): NADH dehydrogenase [ubiquinone] 1 beta subcomplex subunit 5, mitochondrial [K03961]
Ndufb6 (119825963): LOW QUALITY PROTEIN: NADH dehydrogenase [ubiquinone] 1 beta subcomplex subunit 6 [K03962]
Ndufb7 (119801780): NADH dehydrogenase [ubiquinone] 1 beta subcomplex subunit 7 [K03963]
Ndufb8 (119811753): NADH dehydrogenase [ubiquinone] 1 beta subcomplex subunit 8, mitochondrial isoform X1 [K03964]
Ndufb9 (119823332): NADH dehydrogenase [ubiquinone] 1 beta subcomplex subunit 9 [K03965]
Ndufb10 (119812927): NADH dehydrogenase [ubiquinone] 1 beta subcomplex subunit 10 [K03966]
Ndufb11 (119804641): NADH dehydrogenase [ubiquinone] 1 beta subcomplex subunit 11, mitochondrial [K11351]
119804932: NADH dehydrogenase (ubiquinone) Fe-S protein 1 [K03934; EC 7.1.1.2]
Ndufs1 (119820696): NADH-ubiquinone oxidoreductase 75 kDa subunit, mitochondrial [K03934; EC 7.1.1.2]
Ndufs2 (119827486): NADH dehydrogenase [ubiquinone] iron-sulfur protein 2, mitochondrial [K03935; EC 7.1.1.2]
Ndufs3 (119814166): NADH dehydrogenase [ubiquinone] iron-sulfur protein 3, mitochondrial [K03936; EC 7.1.1.2]
Ndufs4 (119810090): NADH dehydrogenase [ubiquinone] iron-sulfur protein 4, mitochondrial [K03937]
119809107: NADH dehydrogenase (ubiquinone) Fe-S protein 5 [K03938]
119803219: NADH dehydrogenase (ubiquinone) Fe-S protein 5 [K03938]
119810541: NADH dehydrogenase (ubiquinone) Fe-S protein 5 [K03938]
Ndufs5 (119816982): NADH dehydrogenase [ubiquinone] iron-sulfur protein 5 [K03938]
119818379: NADH dehydrogenase (ubiquinone) Fe-S protein 5 [K03938]
119825922: NADH dehydrogenase (ubiquinone) Fe-S protein 5 [K03938]
Ndufs6 (119810417): NADH dehydrogenase [ubiquinone] iron-sulfur protein 6, mitochondrial [K03939]
Ndufs7 (119821308): NADH dehydrogenase [ubiquinone] iron-sulfur protein 7, mitochondrial isoform X1 [K03940; EC 7.1.1.2]
Ndufs8 (119814511): NADH dehydrogenase [ubiquinone] iron-sulfur protein 8, mitochondrial [K03941; EC 7.1.1.2]
Ndufc1 (119826441): NADH dehydrogenase [ubiquinone] 1 subunit C1, mitochondrial [K03967]
119802653: NADH dehydrogenase (ubiquinone) 1 subunit C2 [K03968]
Slc32a1 (119815857): vesicular inhibitory amino acid transporter [K15015]
Gabra4 (119815659): gamma-aminobutyric acid receptor subunit alpha-4 isoform X1 [K05175]
Gabra5 (119802687): gamma-aminobutyric acid receptor subunit alpha-5 [K05175]
Gabra2 (119818724): gamma-aminobutyric acid receptor subunit alpha-2 isoform X1 [K05175]
Gabra3 (119805328): gamma-aminobutyric acid receptor subunit alpha-3 [K05175]
Gabra6 (119812314): gamma-aminobutyric acid receptor subunit alpha-6 isoform X1 [K05175]
Gabra1 (119812481): gamma-aminobutyric acid receptor subunit alpha-1 [K05175]
Gabrb3 (119802776): gamma-aminobutyric acid receptor subunit beta-3 isoform X1 [K05181]
Gabrb2 (119812228): LOW QUALITY PROTEIN: gamma-aminobutyric acid receptor subunit beta-2 [K05181]
Gabrb1 (119825579): gamma-aminobutyric acid receptor subunit beta-1 isoform X1 [K05181]
Gabrg3 (119802643): gamma-aminobutyric acid receptor subunit gamma-3 [K05186]
Gabrg2 (119812359): LOW QUALITY PROTEIN: gamma-aminobutyric acid receptor subunit gamma-2 [K05186]
Gabrg1 (119819934): gamma-aminobutyric acid receptor subunit gamma-1 [K05186]
Gabrd (119817945): gamma-aminobutyric acid receptor subunit delta [K05184]
Gabre (119805308): gamma-aminobutyric acid receptor subunit epsilon [K05185]
Gabrq (119805524): LOW QUALITY PROTEIN: gamma-aminobutyric acid receptor subunit theta [K05192]
Gabrp (119813434): gamma-aminobutyric acid receptor subunit pi [K05189]
Gabrr3 (119825535): gamma-aminobutyric acid receptor subunit rho-3 [K05190]
Gabrr2 (119826518): gamma-aminobutyric acid receptor subunit rho-2 [K05190]
119826569: gamma-aminobutyric acid receptor subunit rho-1 isoform X1 [K05190]

Compounds on the reference map, across all species:
L-Glutamate; Calcium cation; Glycerol; Phosphatidylcholine; Diacylglycerol; Ethanolamine; Arachidonate; Potassium cation; 4-Aminobutanoate; Phosphatidylethanolamine; Prostaglandin H2; 3',5'-Cyclic AMP; alpha,alpha'-Trehalose 6-phosphate; D-myo-Inositol 1,4,5-trisphosphate; Sodium cation; Anandamide; 2-Arachidonoylglycerol; N-Arachidonoyl-phosphatidylethanolamine; Phospho-anandamide

Related pathways:
Oxidative phosphorylation; Calcium signaling pathway; Synaptic vesicle cycle; Glutamatergic synapse; GABAergic synapse
